glycine cleavage

Organism: Zea mays M37W
Source: MaizeGDB_E2P2_M37W E2P2 pathway table (computationally predicted pathway/genome database)

Reactions in order:
1. glycine + a [glycine-cleavage complex H protein] N6-[(R)-lipoyl]-L-lysine + H+ <=> a [glycine-cleavage complex H protein] N6-aminomethyldihydrolipoyl-L-lysine + CO2 (EC 1.4.4.2; GCVP-RXN)
   enzyme: glycine dehydrogenase (aminomethyl-transferring), encoded by Zm00032ab273290, Zm00032ab425160
   follows step 3
2. a [glycine-cleavage complex H protein] N6-aminomethyldihydrolipoyl-L-lysine + a tetrahydrofolate <=> a [glycine-cleavage complex H protein] N6-dihydrolipoyl-L-lysine + a 5,10-methylenetetrahydrofolate + ammonium (EC 2.1.2.10; GCVT-RXN)
   enzyme: aminomethyltransferase, encoded by Zm00032ab072850
3. a [glycine-cleavage complex H protein] N6-dihydrolipoyl-L-lysine + NAD+ <=> a [glycine-cleavage complex H protein] N6-[(R)-lipoyl]-L-lysine + NADH + H+ (EC 1.8.1.4; RXN-8629)
   enzyme: dihydrolipoyl dehydrogenase, encoded by Zm00032ab134760, Zm00032ab205670, Zm00032ab355770, Zm00032ab356110, Zm00032ab361230

Genes (8): Zm00032ab273290, Zm00032ab425160, Zm00032ab072850, Zm00032ab134760, Zm00032ab205670, Zm00032ab355770, Zm00032ab356110, Zm00032ab361230

Identifier: GLYCLEAV-PWY
Synonyms: glycine cleavage system; glycine decarboxylase complex; gcv system; glycine cleavage complex
Pathway class: Glycine Degradation
Evidence in the reference record: experimental

Summary (from the reference record of this pathway):
General Background 2-oxo acid dehydrogenase complexes convert 2-oxo acids to the corresponding acyl-CoA derivatives and produce NADH and CO2 in an irreversible reaction. Five members of this family are known at present, including the pyruvate dehydrogenase complex (PDHC), the 2-oxoglutarate dehydrogenase complex (OGDHC), the branched-chain α-keto acid dehydrogenase complex (BCDHC), the glycine cleavage complex (GDHC - this pathway), and the acetoin dehydrogenase complex (ADHC). They all function at strategic points in (usually aerobic) catabolic pathways and are subject to stringent control [PMID 9655933]. With the exception of GDHC, the 2-oxo acid dehydrogenase complexes share a common structure. They consist of three main components, namely a 2-oxo acid dehydrogenase (E1), a dihydrolipoamide acyltransferase (E2), and dihydrolipoamide dehydrogenase (E3). In Gram-positive bacteria and mitochondria, the E1 component is a heterodimer composed of two subunits, while in Gram-negative bacteria it is made of a single type of subunit. In all cases described so far, many copies of each subunit assemble to form the full complex. For example, the Escherichia coli K-12 pyruvate dehydrogenase comprises 24, 24, and 12 units of the E1, E2, and E3 components, respectively. The core of the complex is made of either 24 (Gram-negative bacteria) or 60 (mitochondria) E2 units, which contain the lipoyl active site in the form of lipoyllysine, as well as binding sites for the other two subunits. E1, which contains a thiamine diphosphate cofactor, catalyzes the binding of the 2-oxo acid to the lipoyl group of E2, which then transfers an acyl group (the nature of the acyl group depends on the particular enzyme) to coenzyme A, forming an acyl-CoA. During this transfer, the lipoyl group is reduced to dihydrolipoyl. E3 then transfers the protons to NAD, forming NADH and restoring the dihydrolipoyllysine group back to lipoyllysine. Cryoelectron microscopy of PDHC from Geobacillus stearothermophilus [PMID 12411477] and ox kidney [PMID 11752427] has revealed that the E2 inner core is surrounded by an outer shell of E1 and E3 components, with the lipoyl domains confined to the annular space between them where they must make successive journeys between the three types of active sites (E1-E3), which are physically far apart [PMID 12795594]. About This Pathway In eukaryotes the mitochondrial glycine cleavage complex (glycine decarboxylase complex) is a loosely-associated multienzyme complex that catalyzes the oxidative cleavage of glycine to carbon dioxide, ammonia, and a methylene group, in a multistep reaction (in [PMID 15791207]). The methylene group, carried by 5,10-methylenetetrahydropteroyl mono-L-glutamate, enters cellular one-carbon metabolism. In mammals, it is the primary pathway for glycine catabolism [PMID 6402507]. The glycine cleavage complex is composed of four different proteins: the P-protein (EC 1.4.4.2, glycine dehydrogenase (aminomethyl-transferring)); the T-protein (EC 2.1.2.10, aminomethyltransferase); the L-protein (EC 1.8.1.4, dihydrolipoyl dehydrogenase); and the H-protein (lipoyl-carrier protein, a non-enzyme that contains a lipoyl group that interacts successively with the three other components of the complex during the enzymatic reactions. The L-protein (also known as the E3 component) also participates in the pyruvate decarboxylation to acetyl CoA, the 2-oxoglutarate decarboxylation to succinyl-CoA, and the 2-oxoisovalerate decarboxylation to isobutanoyl-CoA multienzyme systems. In plants, this complex is known as the glycine decarboxylase complex and functions in photorespiration. Its components from the mitochondria of Pisum sativum (pea) leaf have been extensively studied [PMID 3080433] and reviewed in [PMID 11286922]. In vertebrates, the components of the glycine cleavage complex from Gallus gallus (chicken) have been well studied [PMID 1993704, 1526969, 1993703]. The glycine cleavage complex is also present in bacteria as shown here for the Escherichia coli glycine cleavage system [PMID 11495998]. In addition, components of the glycine cleavage complex have been characterized in archaea including the T-protein from Pyrococcus horikoshii [PMID 15272174] and the L-protein from halophilic archaebacteria [PMID 6426463, 8655478] (although the role of the L-protein in glycine metabolism in halophiles is unclear [PMID 8655478]). In yeast, studies have been done on the regulation of genes encoding components of the glycine cleavage complex [PMID 12702322]. In humans, non-ketotic hyperglycinemia results from deficiency-causing mutations in the genes encoding P-protein, or T-protein. This autosomal recessively inherited disorder results in accumulation of large amounts of glycine in body fluids such as plasma and cerebrospinal fluid, causing severe neurological symptoms [PMID 16450403] and in [PMID 16051266]. Mutations in gene DLD that encodes L-protein can result in lipoamide dehydrogenase deficiency, a disease with multiple physiological symptoms and significant morbidity [PMID 9934985]. Crystal structures of the components of the glycine cleavage complex have been determined from plant, animal, and bacterial sources. References include: P-protein [PMID 15791207], T-protein [PMID 15272174, 16051266], L-protein [PMID 10806386], and H-protein [PMID 10806386]. The reactions of the glycine cleavage complex are reversible, and also provide a route for glycine biosynthesis (see MetaCyc pathway glycine biosynthesis II).
